# amino acid metabolism > degradation > branched chain group > leucine;lipid metabolism

Organism: Chlamydomonas reinhardtii
Source: MapMan bin assignment (MapMan 3, JGI v5.5)

amino acid metabolism > degradation > branched chain group > leucine;lipid metabolism > FA synthesis and FA elongation (2):
- CHLRE_08g359350v5 (uncharacterized protein)
- CHLRE_08g360050v5 (uncharacterized protein)

amino acid metabolism > degradation > branched chain group > leucine;lipid metabolism > lipid degradation (1):
CHLRE_16g695100v5

Parent bin: amino acid metabolism > degradation > branched chain group
Child terms with annotated genes: amino acid metabolism > degradation > branched chain group > leucine;lipid metabolism > FA synthesis and FA elongation (2); amino acid metabolism > degradation > branched chain group > leucine;lipid metabolism > lipid degradation (1)
